# Streptomycin biosynthesis - Pseudomonas fakonensis
KEGG pathway pfak00521
Organism: Pseudomonas fakonensis (Prokaryotes > Bacteria > other Gammaproteobacteria > Pseudomonas)
Projected from a reference pathway through KEGG orthologs, so not all of it need apply to this organism.
Class: Metabolism > Biosynthesis of other secondary metabolites

dTDP-L-Rha biosynthesis, Glc-1P => dTDP-L-Rha (module M00793, complete in this genome):
1. D-Glucose 1-phosphate => dTDP-glucose. dTTP + D-Glucose 1-phosphate <=> Diphosphate + dTDP-glucose (R02328, EC 2.7.7.24). Catalysed by glucose-1-phosphate thymidylyltransferase: rfbA (KSS94_25605).
2. dTDP-glucose => dTDP-4-oxo-6-deoxy-D-glucose. dTDP-glucose <=> dTDP-4-oxo-6-deoxy-D-glucose + H2O (R06513, EC 4.2.1.46). Catalysed by dTDP-glucose 4,6-dehydratase: rfbB (KSS94_25600).
3. dTDP-4-oxo-6-deoxy-D-glucose <=> dTDP-4-dehydro-beta-L-rhamnose (R06514, EC 5.1.3.13). Catalysed by dTDP-4-dehydrorhamnose 3,5-epimerase: rfbC (KSS94_25610), KSS94_19280.
4. dTDP-4-dehydro-beta-L-rhamnose => dTDP-L-rhamnose. dTDP-L-rhamnose + NADP+ <=> dTDP-4-dehydro-beta-L-rhamnose + NADPH + H+ (R02777, EC 1.1.1.133). Catalysed by dTDP-4-dehydrorhamnose reductase: rfbD (KSS94_25615), KSS94_02820.

Further reactions:
- D-Glucose 1-phosphate <=> D-Glucose 6-phosphate (R08639, EC 5.4.2.2). Catalysed by phosphoglucomutase: pgm (KSS94_12705); phosphomannomutase / phosphoglucomutase: KSS94_26515.
- 1D-myo-Inositol 3-phosphate => myo-Inositol. 1D-myo-Inositol 3-phosphate + H2O <=> myo-Inositol + Orthophosphate (R01187, EC 3.1.3.25). Catalysed by myo-inositol-1(or 4)-monophosphatase: KSS94_22355.
- D-Glucose => D-Glucose 6-phosphate. ATP + D-Glucose <=> ADP + D-Glucose 6-phosphate (R00299, EC 2.7.1.2). Catalysed by glucokinase: KSS94_21675.

Modules complete in this genome:
- dTDP-L-Rha biosynthesis, Glc-1P => dTDP-L-Rha (M00793)
